Pathway: Cobalamin transport and metabolism - Bacillus methanolicus
KEGG pathway bmet04980
Organism: Bacillus methanolicus (Prokaryotes > Bacteria > Bacilli > Bacillus)
The steps and any description are KEGG's general ones. This genome's genes are matched to them by orthology.
Class: Organismal Systems > Digestive system

[Interactions and regulation (reference wiring, genes placed by orthology)]
- yvqK activates Cob(II)alamin by binding.
- Cobamide coenzyme activates mutB/mutA.
- Cobamide coenzyme binds BMMGA3_11300 [MMAA].
- BMMGA3_11300 [MMAA] binds mutB/mutA.

[Genes]
- yvqK (BMMGA3_01220): Cob(I)yrinic acid a,c-diamide adenosyltransferase [K00798; EC 2.5.1.17]
- BMMGA3_11300: Putative GTPase [K07588; EC 3.6.5.-]
- mutB (BMMGA3_11305): Methylmalonyl-CoA mutase large subunit [K01847; EC 5.4.99.2]
- mutA (BMMGA3_11310): methylmalonyl-CoA mutase, small subunit [K01847; EC 5.4.99.2]
- BMMGA3_08615: methionine synthase [K00548; EC 2.1.1.13]
